A KEGG organism pathway
Organism: Cronobacter sakazakii ES15 (Prokaryotes > Bacteria > Enterobacteria > Cronobacter)
Projected from a reference pathway through KEGG orthologs, so not all of it need apply to this organism.

[Reaction sequence 1]
(1) L-Aspartate => 4-Phospho-L-aspartate. ATP + L-Aspartate <=> ADP + 4-Phospho-L-aspartate (R00480, EC 2.7.2.4). Catalysed by aspartate kinase: lysC (ES15_0389); bifunctional aspartokinase / homoserine dehydrogenase 1: ES15_3313; bifunctional aspartokinase / homoserine dehydrogenase 2: metL (ES15_3736).
(2) 4-Phospho-L-aspartate => L-Aspartate 4-semialdehyde. L-Aspartate 4-semialdehyde + Orthophosphate + NADP+ <=> 4-Phospho-L-aspartate + NADPH + H+ (R02291, EC 1.2.1.11). Catalysed by aspartate-semialdehyde dehydrogenase: asd1 (ES15_0239).
(3) L-Aspartate 4-semialdehyde => (2S,4S)-4-Hydroxy-2,3,4,5-tetrahydrodipicolinate. L-Aspartate 4-semialdehyde + Pyruvate <=> (2S,4S)-4-Hydroxy-2,3,4,5-tetrahydrodipicolinate + H2O (R10147, EC 4.3.3.7). Catalysed by 4-hydroxy-tetrahydrodipicolinate synthase: dapA (ES15_1042).
(4) (2S,4S)-4-Hydroxy-2,3,4,5-tetrahydrodipicolinate => 2,3,4,5-Tetrahydrodipicolinate. 2,3,4,5-Tetrahydrodipicolinate + NAD+ + H2O <=> (2S,4S)-4-Hydroxy-2,3,4,5-tetrahydrodipicolinate + NADH + H+ (R04198, EC 1.17.1.8). Catalysed by 4-hydroxy-tetrahydrodipicolinate reductase: ES15_3280. Alternatively: 2,3,4,5-Tetrahydrodipicolinate + NADP+ + H2O <=> (2S,4S)-4-Hydroxy-2,3,4,5-tetrahydrodipicolinate + NADPH + H+ (R04199, EC 1.17.1.8). Catalysed by 4-hydroxy-tetrahydrodipicolinate reductase: ES15_3280.
(5) 2,3,4,5-Tetrahydrodipicolinate => N-Succinyl-2-L-amino-6-oxoheptanedioate. Succinyl-CoA + 2,3,4,5-Tetrahydrodipicolinate + H2O <=> CoA + N-Succinyl-2-L-amino-6-oxoheptanedioate (R04365, EC 2.3.1.117). Catalysed by 2,3,4,5-tetrahydropyridine-2,6-dicarboxylate N-succinyltransferase: dapD (ES15_3165).
(6) N-Succinyl-2-L-amino-6-oxoheptanedioate <=> N-Succinyl-LL-2,6-diaminoheptanedioate. N-Succinyl-LL-2,6-diaminoheptanedioate + 2-Oxoglutarate <=> N-Succinyl-2-L-amino-6-oxoheptanedioate + L-Glutamate (R04475, EC 2.6.1.17). Catalysed by acetylornithine/N-succinyldiaminopimelate aminotransferase: argD (ES15_0301).
(7) N-Succinyl-LL-2,6-diaminoheptanedioate => LL-2,6-Diaminoheptanedioate. N-Succinyl-LL-2,6-diaminoheptanedioate + H2O <=> Succinate + LL-2,6-Diaminoheptanedioate (R02734, EC 3.5.1.18). Catalysed by succinyl-diaminopimelate desuccinylase: dapE (ES15_1049).
(8) LL-2,6-Diaminoheptanedioate <=> meso-2,6-Diaminoheptanedioate (R02735, EC 5.1.1.7). Catalysed by diaminopimelate epimerase: dapF (ES15_3680).
(9) meso-2,6-Diaminoheptanedioate => L-Lysine. meso-2,6-Diaminoheptanedioate <=> L-Lysine + CO2 (R00451, EC 4.1.1.20). Catalysed by diaminopimelate decarboxylase: lysA (ES15_0731).

[Further reactions]
  meso-2,6-Diaminoheptanedioate => UDP-N-acetylmuramoyl-L-alanyl-gamma-D-glutamyl-meso-2,6-diaminopimelate. ATP + UDP-N-acetylmuramoyl-L-alanyl-D-glutamate + meso-2,6-Diaminoheptanedioate <=> ADP + Orthophosphate + UDP-N-acetylmuramoyl-L-alanyl-gamma-D-glutamyl-meso-2,6-diaminopimelate (R02788, EC 6.3.2.13). Catalysed by UDP-N-acetylmuramoyl-L-alanyl-D-glutamate--2,6-diaminopimelate ligase: ES15_3237.
  UDP-N-acetylmuramoyl-L-alanyl-gamma-D-glutamyl-meso-2,6-diaminopimelate => UDP-N-acetylmuramoyl-L-alanyl-D-glutamyl-6-carboxy-L-lysyl-D-alanyl-D-alanine. ATP + UDP-N-acetylmuramoyl-L-alanyl-gamma-D-glutamyl-meso-2,6-diaminopimelate + D-Alanyl-D-alanine <=> ADP + Orthophosphate + UDP-N-acetylmuramoyl-L-alanyl-D-glutamyl-6-carboxy-L-lysyl-D-alanyl-D-alanine (R04617, EC 6.3.2.10). Catalysed by UDP-N-acetylmuramoyl-tripeptide--D-alanyl-D-alanine ligase: ES15_3236.
  L-Homoserine <=> L-Aspartate 4-semialdehyde. L-Homoserine + NAD+ <=> L-Aspartate 4-semialdehyde + NADH + H+ (R01773, EC 1.1.1.3). Catalysed by bifunctional aspartokinase / homoserine dehydrogenase 1: ES15_3313; bifunctional aspartokinase / homoserine dehydrogenase 2: metL.
  L-Homoserine <=> L-Aspartate 4-semialdehyde. L-Homoserine + NADP+ <=> L-Aspartate 4-semialdehyde + NADPH + H+ (R01775, EC 1.1.1.3). Catalysed by bifunctional aspartokinase / homoserine dehydrogenase 1: ES15_3313; bifunctional aspartokinase / homoserine dehydrogenase 2: metL.

This pathway is Lysine biosynthesis - Cronobacter sakazakii ES15.
KEGG pathway csk00300
Class: Metabolism > Amino acid metabolism

[Modules complete in this genome]
  Lysine biosynthesis, succinyl-DAP pathway, aspartate => lysine (M00016)
